Organism: Formicincola oecophyllae F3b2, genome GCF_006542395.2 (Alphaproteobacteria); 6 of 8 orthologous groups of one pathway present.

- UbiE, Ubiquinone/menaquinone biosynthesis C-methylase UbiE/MenG (COG2226): E3E12_RS03920 (WP_141443167.1, 285 aa), E3E12_RS04935 (WP_141443335.1, 236 aa), E3E12_RS06745 (WP_141443622.1, 218 aa), E3E12_RS08665 (WP_141443935.1, 261 aa)
- BioF, 7-keto-8-aminopelargonate synthetase (COG0156; EC 2.3.1.47): E3E12_RS00035 (WP_141443938.1, 383 aa), E3E12_RS03910 (WP_240810571.1, 426 aa), E3E12_RS05690 (WP_141443451.1, 415 aa)
  6-carboxyhexanoyl-[ACP] + L-alanine + H(+) = (8S)-8-amino-7-oxononanoate + holo-[ACP] + CO2
- BioA, Adenosylmethionine-8-amino-7-oxononanoate aminotransferase (COG0161; EC 2.6.1.62): E3E12_RS03905 (WP_240810570.1, 434 aa)
  (8S)-8-amino-7-oxononanoate + S-adenosyl-L-methionine = S-adenosyl-4-methylsulfanyl-2-oxobutanoate + (7R,8S)-7,8-diammoniononanoate
- BioD, Dethiobiotin synthetase (COG0132; EC 6.3.3.3): E3E12_RS03925 (WP_141443169.1, 240 aa)
  (7R,8S)-7,8-diammoniononanoate + CO2 + ATP = (4R,5S)-dethiobiotin + ADP + phosphate + 3 H(+)
- BioB, Biotin synthase (COG0502; EC 2.8.1.6): E3E12_RS00215 (WP_240810638.1, 338 aa)
  (4R,5S)-dethiobiotin + (sulfur carrier)-SH + 2 reduced [2Fe-2S]-[ferredoxin] + 2 S-adenosyl-L-methionine = (sulfur carrier)-H + biotin + 2 5'-deoxyadenosine + 2 L-methionine + 2 oxidized [2Fe-2S]-[ferredoxin]
- BirA2, Biotin-protein ligase (COG0340; EC 6.3.4.15): E3E12_RS00695 (WP_141442605.1, 283 aa)
  biotin + L-lysyl-[protein] + ATP = N(6)-biotinyl-L-lysyl-[protein] + AMP + diphosphate + H(+)
Not found in this genome: CypX (COG2124), BioW (COG1424)

Pathway or system: Biotin biosynthesis.
